development > unspecified;PS > lightreaction > unspecified
Chlamydomonas reinhardtii, MapMan bin assignment (MapMan 3, JGI v5.5)

Parent bin: development > unspecified;PS > lightreaction

Genes assigned to this bin (1):
- CHLRE_02g141100v5 (uncharacterized protein)
